Organism: Xenopus tropicalis

Ligands in cell-cell communication lists:
adam15: listed by ConnectomeDB2025; inferred from the human pair; PMID 9516430, 9914169
adam23: listed by ConnectomeDB2025; inferred from the human pair; PMID 10749942, 19549921
angptl3: listed by ConnectomeDB2025; inferred from the human pair; PMID 11877390
ccl5: listed by ConnectomeDB2025; inferred from the human pair; PMID 23125415, 24789099
ccn1: listed by ConnectomeDB2025; inferred from the human pair; PMID 11287419, 9446626
ccn3: listed by ConnectomeDB2025; inferred from the human pair; PMID 12695522
cd40lg: listed by ConnectomeDB2025; inferred from the human pair; PMID 11875495, 22461623, 31331973, 33571526
col18a1: listed by ConnectomeDB2025; inferred from the human pair; PMID 12682293
comp: listed by ConnectomeDB2025; inferred from the human pair; PMID 20033473
cxcl12 (Stromal cell-derived factor 1): listed by ConnectomeDB2025; inferred from the human pair; PMID 29301984
dmp1: listed by ConnectomeDB2025; inferred from the human pair; PMID 21642437
edil3: listed by ConnectomeDB2025; inferred from the human pair; PMID 10196194, 28846069
egfl7: listed by ConnectomeDB2025; inferred from the human pair; PMID 29483510
fbln2: listed by ConnectomeDB2025; inferred from the human pair; PMID 10848816, 7543056
fbn1: listed by ConnectomeDB2025; inferred from the human pair; PMID 12807887, 17158881, 20686071
fcer2: listed by ConnectomeDB2025; inferred from the human pair; PMID 22560905
fga: listed by ConnectomeDB2025; inferred from the human pair; PMID 10747940, 15031111, 23551977
fgb: listed by ConnectomeDB2025; inferred from the human pair; PMID 15031111, 2018974, 23551977
fgf1: listed by ConnectomeDB2025; inferred from the human pair; PMID 18441324, 20422052
fgf2: listed by ConnectomeDB2025; inferred from the human pair; PMID 28302677
fgg: listed by ConnectomeDB2025; inferred from the human pair; PMID 15031111, 15378069, 18710925, 23551977
fn1: listed by ConnectomeDB2025; inferred from the human pair; PMID 15031111, 26631735, 28092265
hmgb1: listed by ConnectomeDB2025; inferred from the human pair; PMID 20826760
ibsp: listed by ConnectomeDB2025; inferred from the human pair; PMID 9699501
icam5: listed by ConnectomeDB2025; inferred from the human pair; PMID 15355350
igf1: listed by ConnectomeDB2025; inferred from the human pair; PMID 19578119
igf2: listed by ConnectomeDB2025; inferred from the human pair; PMID 28873464
il1b: listed by ConnectomeDB2025; inferred from the human pair; PMID 29030430
l1cam: listed by ConnectomeDB2025; inferred from the human pair; PMID 9396761
lama4: listed by ConnectomeDB2025; inferred from the human pair; PMID 12454288
lgals3: listed by ConnectomeDB2025; inferred from the human pair; PMID 28893801
mfge8: listed by ConnectomeDB2025; inferred from the human pair; PMID 24441829
nid1: listed by ConnectomeDB2025; inferred from the human pair; PMID 7797588, 8831898, 9686320
nrg1: listed by ConnectomeDB2025; inferred from the human pair; PMID 20682778
pecam1: listed by ConnectomeDB2025; inferred from the human pair; PMID 7542249
pla2g2d: listed by ConnectomeDB2025; inferred from the human pair; PMID 18635536, 25398877
plaur: listed by ConnectomeDB2025; inferred from the human pair; PMID 11053440
postn: listed by ConnectomeDB2025; inferred from the human pair; PMID 12235007
ptn: listed by ConnectomeDB2025; inferred from the human pair; PMID 19141530
reln: listed by ConnectomeDB2025; inferred from the human pair; PMID 28943410
tgm2: listed by ConnectomeDB2025; inferred from the human pair; PMID 10684262
thbs1: listed by ConnectomeDB2025; inferred from the human pair; PMID 9169439
thy1: listed by ConnectomeDB2025; inferred from the human pair; PMID 18346467, 29212879
tnc: listed by ConnectomeDB2025; inferred from the human pair; PMID 10747940, 7693733, 9314546
vtn: listed by ConnectomeDB2025; inferred from the human pair; PMID 11331280, 1692034, 1693626
vwf: listed by ConnectomeDB2025; inferred from the human pair; PMID 1737795, 18927433

Receptor: itgb3